Organism: Rhizocola hellebori. Proteins placed by automatic annotation (unreviewed entries).

Other members. Genes: Rhe02_01580 (A0A8J3Q2C2), Rhe02_71720 (A0A8J3QE35)

Pathway: protein glycosylation (protein modification) in Rhizocola hellebori.
